Pathway: Nonribosomal peptide structures - Kordia antarctica
KEGG pathway kan01054
Organism: Kordia antarctica (Prokaryotes > Bacteria > Bacteroidota > Kordia)
Genes are placed on KEGG's reference pathway by orthology. The organism may not use every step.
Class: Metabolism > Metabolism of terpenoids and polyketides

[Genes]
  IMCC3317_07970: Aspartate racemase [K01779; EC 5.1.1.13]
  IMCC3317_42750: Aspartate racemase [K01779; EC 5.1.1.13]
